Quorum sensing - Croceiramulus getboli
KEGG pathway cget02024
Organism: Croceiramulus getboli (Prokaryotes > Bacteria > Bacteroidota > Croceiramulus)
Projected from a reference pathway through KEGG orthologs, so not all of it need apply to this organism.
Only part of this genome's gene assignments is listed here.
Class: Cellular Processes > Cellular community - prokaryotes

[Genes]
  secG (P8624_02080): preprotein translocase subunit SecG [K03075]
  ftsY (P8624_00750): fused signal recognition particle receptor [K03110]
